Photosynthesis - Planktothrix pseudagardhii
KEGG pathway ppsu00195
Organism: Planktothrix pseudagardhii (Prokaryotes > Bacteria > Cyanobacteriota > Planktothrix)
Derived from the reference map by orthology, which does not show that the pathway is active here.
Class: Metabolism > Energy metabolism

[Reactions]
  Plastoquinol + Oxidized plastocyanin => Plastoquinone + Reduced plastocyanin. Plastoquinol + 2 Oxidized plastocyanin + 2 H+ <=> Plastoquinone + 2 Reduced plastocyanin + 4 H+ (R03817, EC 7.1.1.6). Catalysed by cytochrome b6-f complex iron-sulfur subunit: petC (NO713_00497), petC (NO713_01208), petC1 (NO713_02690), petC2 (NO713_02986), petC (NO713_05499).
  Plastoquinone + H2O => Plastoquinol + Oxygen. 2 H2O + 2 Plastoquinone + 4 hn <=> Oxygen + 2 Plastoquinol (R09503, EC 1.10.3.9). Catalysed by photosystem II P680 reaction center D1 protein: psbA3 (NO713_02828), psbA1 (NO713_04765), psbA1 (NO713_05449); photosystem II P680 reaction center D2 protein: psbD (NO713_02373), psbD (NO713_03946).
  Reduced plastocyanin + Oxidized ferredoxin => Oxidized plastocyanin + Reduced ferredoxin. Reduced plastocyanin + Oxidized ferredoxin + hn <=> Oxidized plastocyanin + Reduced ferredoxin (R09542, EC 1.97.1.12). Catalysed by photosystem I P700 chlorophyll a apoprotein A1: psaA (NO713_04787); photosystem I P700 chlorophyll a apoprotein A2: psaB2 (NO713_02974), psaB (NO713_04788); photosystem I iron-sulfur center: psaC (NO713_01421).

[Other genes on the map]
  atpB (NO713_01452): F-type H+-transporting ATPase subunit a [K02108]
  atpG (NO713_01454): F-type H+-transporting ATPase subunit b [K02109]
  atpF (NO713_01455): F-type H+-transporting ATPase subunit b [K02109]
  atpE (NO713_01453): F-type H+-transporting ATPase subunit c [K02110]
  atpA (NO713_01457): ATP synthase subunit alpha [K02111; EC 7.1.2.2, 7.2.2.1]
  atpD (NO713_03477): ATP synthase subunit beta [K02112; EC 7.1.2.2, 7.2.2.1]
  atpH (NO713_01456): F-type H+-transporting ATPase subunit delta [K02113]
  atpC (NO713_03476): F-type H+-transporting ATPase subunit epsilon [K02114]
  atpG (NO713_01458): F-type H+-transporting ATPase subunit gamma [K02115]
  petA (NO713_02985): apocytochrome f [K02634]
  petB (NO713_05173): cytochrome b6 [K02635]
  petD (NO713_05174): cytochrome b6-f complex subunit 4 [K02637]
  petE (NO713_04746): plastocyanin [K02638]
  petH (NO713_05596): Ferredoxin--NADP reductase [K02641; EC 1.18.1.2]
  psaD (NO713_04023): photosystem I subunit II [K02692]
  psaE (NO713_00969): photosystem I subunit IV [K02693]
  psaF (NO713_02751): photosystem I subunit III [K02694]
  psaI (NO713_05526): photosystem I subunit VIII [K02696]
  psaJ (NO713_02750): photosystem I subunit IX [K02697]
  psaK (NO713_01929): photosystem I subunit X [K02698]
  psaK (NO713_04106): photosystem I subunit X [K02698]
  psaL (NO713_02206): photosystem I subunit XI [K02699]
  psaL (NO713_05527): photosystem I subunit XI [K02699]
  psaX (NO713_03039): photosystem I 4.8kDa protein [K02702]
  psbB (NO713_01242): photosystem II CP47 chlorophyll apoprotein [K02704]
  psbC (NO713_03945): photosystem II CP43 chlorophyll apoprotein [K02705]
  psbE (NO713_04684): photosystem II cytochrome b559 subunit alpha [K02707]
  psbF (NO713_04683): photosystem II cytochrome b559 subunit beta [K02708]
  psbH (NO713_02301): photosystem II PsbH protein [K02709]
  psbK (NO713_01914): photosystem II PsbK protein [K02712]
  psbO (NO713_04102): photosystem II oxygen-evolving enhancer protein 1 [K02716]
  psbT (NO713_01243): photosystem II PsbT protein [K02718]
  psbU (NO713_05015): photosystem II PsbU protein [K02719]
  psbV (NO713_04748): photosystem II cytochrome c550 [K02720]
  psbX (NO713_02818): photosystem II PsbX protein [K02722]
  psbY (NO713_03407): photosystem II PsbY protein [K02723]
  psbZ (NO713_03234): photosystem II PsbZ protein [K02724]
  psb27 (NO713_00570): photosystem II Psb27 protein [K08902]
  psb28 (NO713_02832): photosystem II 13kDa protein [K08903]
  psb28 (NO713_01204): photosystem II Psb28-2 protein [K08904]

[Modules complete in this genome]
  F-type ATPase, prokaryotes and chloroplasts (M00157)
  Photosystem II (M00161)
  Photosystem I (M00163)
